Pyrimidine biosynthesis in Marinilactibacillus 15R

Genome GCF_001895285.1 (Bacilli); 8 of 10 orthologous groups present.

- PyrB, Asparta (COG0540; Hte carbamoyltransferase, catalytic subunit): BKP56_RS08265 (WP_072694624.1, 304 aa)
- AllB, Dihydroorotase (COG0044; EC 3.5.2.3): BKP56_RS08270 (WP_072694625.1, 425 aa)
  (S)-dihydroorotate + H2O = N-carbamoyl-L-aspartate + H(+)
- PyrD, Dihydroorotate dehydrogenase (COG0167; EC 1.3.5.2): BKP56_RS08285 (WP_072694628.1, 308 aa)
  (S)-dihydroorotate + a quinone = orotate + a quinol
- PyrE, Orotate phosphoribosyltransferase (COG0461; EC 2.4.2.10): BKP56_RS08295 (WP_072694630.1, 208 aa)
  orotidine 5'-phosphate + diphosphate = orotate + 5-phospho-alpha-D-ribose 1-diphosphate
- PyrF, Orotidine-5'-phosphate decarboxylase (COG0284; EC 4.1.1.23): BKP56_RS08290 (WP_072694629.1, 236 aa)
  orotidine 5'-phosphate + H(+) = UMP + CO2
- Adk, Adenylate kinase (COG0563; EC 2.7.4.3): BKP56_RS01740 (WP_072693456.1, 214 aa), BKP56_RS05715 (WP_072694206.1, 164 aa), BKP56_RS13025 (WP_072695691.1, 178 aa), BKP56_RS13070 (WP_072695703.1, 206 aa)
  AMP + ATP = 2 ADP
- PyrH, Uridylate kinase (COG0528; EC 2.7.4.22): BKP56_RS08895 (WP_072694742.1, 243 aa)
  UMP + ATP = UDP + ADP
- PyrG, CTP synthase (UTP-ammonia lyase) (COG0504; EC 6.3.4.2): BKP56_RS04735 (WP_072693986.1, 536 aa)
  UTP + L-glutamine + ATP + H2O = CTP + L-glutamate + ADP + phosphate + 2 H(+)
Not found in this genome: PyrC (COG0418), Ndk (COG0105)
